One subsystem of EMBL GEMs Poseidonocella pacifica DSM 29316, a genome-scale metabolic model of Poseidonocella pacifica DSM 29316: 37 reactions and 30 genes.
The model file names no subsystems; reactions are grouped by the subsystem or pathway that their identifiers have in BiGG, VMH, KEGG or MetaCyc, so a group may be only a fragment of its pathway.

1. Acetylornithine deacetylase, EC 3.5.1.16
   N2-Acetyl-L-ornithine + H2O => Acetate + Ornithine  (cytosol)
   Genes: WP_092065709.1

2. Ornithine carbamoyltransferase, EC 2.1.3.3
   Carbamoyl phosphate + Ornithine <=> L-Citrulline + H+ + Phosphate  (cytosol)
   Genes: WP_092059576.1 or WP_092061832.1

3. Argininosuccinate synthase, EC 6.3.4.5
   L-Aspartate + ATP + L-Citrulline => AMP + N(omega)-(L-Arginino)succinate + H+ + Diphosphate  (cytosol)
   Genes: WP_092065510.1

4. Argininosuccinate lyase, EC 4.3.2.1
   N(omega)-(L-Arginino)succinate <=> L-Arginine + Fumarate  (cytosol)
   Genes: WP_092062858.1

5. Arginine decarboxylase, EC 4.1.1.19
   L-Arginine + H+ => Agmatine + CO2  (cytosol)
   Genes: WP_092063886.1

6. Agmatinase, EC 3.5.3.11
   Agmatine + H2O => Putrescine + Urea  (cytosol)
   Genes: WP_092061338.1 or WP_092063535.1

7. Putrescine Transaminase, EC 2.6.1.82
   2-Oxoglutarate + Putrescine => 4-Aminobutanal + L-Glutamate  (cytosol)

8. Aminobutyraldehyde dehydrogenase, EC 1.2.1.3
   4-Aminobutanal + H2O + Nicotinamide adenine dinucleotide => 4-Aminobutanoate + 2 H+ + Nicotinamide adenine dinucleotide - reduced  (cytosol)
   Genes: WP_092061877.1

9. 4-aminobutyrate transaminase, EC 2.6.1.19
   4-Aminobutanoate + 2-Oxoglutarate => L-Glutamate + Succinic semialdehyde  (cytosol)
   Genes: WP_092061829.1 or WP_092063877.1

10. N-acetylglutamate synthase, EC 2.3.1.1
   Acetyl-CoA + L-Glutamate => N-Acetyl-L-glutamate + Coenzyme A + H+  (cytosol)
   Genes: WP_092066348.1

11. Acetylglutamate kinase, EC 2.7.2.8
   N-Acetyl-L-glutamate + ATP => N-Acetyl-L-glutamyl 5-phosphate + ADP  (cytosol)
   Genes: WP_092064679.1

12. N-acetyl-g-glutamyl-phosphate reductase, EC 1.2.1.38
   N-Acetyl-L-glutamate 5-semialdehyde + Nicotinamide adenine dinucleotide phosphate + Phosphate <=> N-Acetyl-L-glutamyl 5-phosphate + H+ + Nicotinamide adenine dinucleotide phosphate - reduced  (cytosol)

13. Acetylornithine transaminase, EC 2.6.1.11
   N2-Acetyl-L-ornithine + 2-Oxoglutarate <=> N-Acetyl-L-glutamate 5-semialdehyde + L-Glutamate  (cytosol)
   Genes: WP_092061829.1

14. N-acetylornithine deacetylase
   N-Acetyl-L-glutamate 5-semialdehyde + H2O => Acetate + L-Glutamate 5-semialdehyde  (cytosol)
   Genes: WP_092065709.1

15. L-glutamate 5-semialdehyde dehydratase (spontaneous)
   L-Glutamate 5-semialdehyde => 1-Pyrroline-5-carboxylate + H+ + H2O  (cytosol)
   Genes: none (spontaneous)

16. 1-pyrroline-5-carboxylate dehydrogenase, EC 1.5.1.12
   1-Pyrroline-5-carboxylate + 2 H2O + Nicotinamide adenine dinucleotide => L-Glutamate + H+ + Nicotinamide adenine dinucleotide - reduced  (cytosol)
   Genes: WP_092061616.1

17. Glutamate 5-kinase, EC 2.7.2.11
   ATP + L-Glutamate => ADP + L-Glutamate 5-phosphate  (cytosol)
   Genes: WP_092063497.1

18. Glutamate-5-semialdehyde dehydrogenase, EC 1.2.1.41
   L-Glutamate 5-phosphate + H+ + Nicotinamide adenine dinucleotide phosphate - reduced => L-Glutamate 5-semialdehyde + Nicotinamide adenine dinucleotide phosphate + Phosphate  (cytosol)
   Genes: WP_092063494.1

19. Pyrroline-5-carboxylate reductase, EC 1.5.1.2
   1-Pyrroline-5-carboxylate + 2 H+ + Nicotinamide adenine dinucleotide phosphate - reduced => Nicotinamide adenine dinucleotide phosphate + L-Proline  (cytosol)
   Genes: WP_092063817.1

20. Proline dehydrogenase, EC 1.5.99.8
   Flavin adenine dinucleotide oxidized + L-Proline => 1-Pyrroline-5-carboxylate + Flavin adenine dinucleotide reduced + H+  (cytosol)
   Genes: WP_092061616.1

21. Pyrroline-5-carboxylate reductase(nadh), EC 1.5.99.8
   1-Pyrroline-5-carboxylate + 2 H+ + Nicotinamide adenine dinucleotide - reduced => Nicotinamide adenine dinucleotide + L-Proline  (cytosol)
   Genes: WP_092063817.1

22. Succinate-semialdehyde dehydrogenase (NAD), EC 1.2.1.24
   H2O + Nicotinamide adenine dinucleotide + Succinic semialdehyde => 2 H+ + Nicotinamide adenine dinucleotide - reduced + Succinate  (cytosol)
   Genes: WP_092059560.1 or WP_092065297.1

23. Succinate-semialdehyde dehydrogenase (NADP), EC 1.2.1.79
   H2O + Nicotinamide adenine dinucleotide phosphate + Succinic semialdehyde => 2 H+ + Nicotinamide adenine dinucleotide phosphate - reduced + Succinate  (cytosol)
   Genes: WP_092059560.1 or WP_092062522.1 or WP_092065297.1

24. L Arginine pyruvate transaminase, EC 2.6.1.84
   L-Arginine + Pyruvate <=> L-Alanine + 2-Oxoarginine  (cytosol)

25. Oxoarginine decarboxylase, EC 4.1.1.75
   H+ + 2-Oxoarginine => CO2 + 4-Guanidinobutanal  (cytosol)
   Genes: WP_092065636.1

26. 4 Guanidinobutanoate, EC 1.2.1.54
   H2O + Nicotinamide adenine dinucleotide + 4-Guanidinobutanal => 2 H+ + Nicotinamide adenine dinucleotide - reduced + 4 Guanidinobutanoate  (cytosol)

27. 4-Guanidinobutanoate amidinohydrolase, EC 3.5.3.7
   H2O + 4 Guanidinobutanoate => 4-Aminobutanoate + Urea  (cytosol)
   Genes: WP_092066623.1

28. Arginine succinyltransferase, EC 2.3.1.109
   L-Arginine + Succinyl-CoA => Coenzyme A + H+ + N2-Succinyl-L-arginine  (cytosol)

29. Succinylarginine dihydrolase, EC 3.5.3.23
   2 H+ + 2 H2O + N2-Succinyl-L-arginine => CO2 + 2 Ammonium + N2-Succinyl-L-ornithine  (cytosol)
   Genes: WP_092061829.1

30. Succinylornithine transaminase, EC 2.6.1.81
   2-Oxoglutarate + N2-Succinyl-L-ornithine => L-Glutamate + N2-Succinyl-L-glutamate 5-semialdehyde  (cytosol)
   Genes: WP_092061829.1

31. Succinylglutamic semialdehyde dehydrogenase, EC 1.2.1.71
   H2O + Nicotinamide adenine dinucleotide + N2-Succinyl-L-glutamate 5-semialdehyde => 2 H+ + Nicotinamide adenine dinucleotide - reduced + N2-Succinyl-L-glutamate  (cytosol)

32. Succinylglutamate desuccinylase, EC 3.5.1.96
   H2O + N2-Succinyl-L-glutamate => L-Glutamate + Succinate  (cytosol)

33. Ornithine cyclodeaminase, EC 4.3.1.12
   Ornithine => Ammonium + L-Proline  (cytosol)
   Genes: WP_092060900.1 or WP_092065530.1

34. Ornithine Decarboxylase, EC 4.1.1.17
   H+ + Ornithine => CO2 + Putrescine  (cytosol)
   Genes: WP_092065248.1

35. Ornithine transaminase, EC 2.6.1.13
   2-Oxoglutarate + Ornithine => L-Glutamate + L-Glutamate 5-semialdehyde  (cytosol)
   Genes: WP_092061829.1

36. Aminopeptidase (pro-gly)
   H2O + L-Prolinylglycine => Glycine + L-Proline  (cytosol)
   Genes: WP_092060187.1 or WP_092060546.1 or WP_092065061.1

37. Carbamoyl-phosphate synthase (glutamine-hydrolysing), EC 6.3.5.5
   2 ATP + L-Glutamine + H2O + Bicarbonate => 2 ADP + Carbamoyl phosphate + L-Glutamate + 2 H+ + Phosphate  (cytosol)
   Genes: WP_092059857.1 or WP_092061582.1 or (WP_092059857.1 and WP_092061582.1)

Genes: WP_092061829.1, WP_092063877.1, WP_092061877.1, WP_092064679.1, WP_092066348.1, WP_092065709.1, WP_092061338.1, WP_092063535.1, WP_092060187.1, WP_092060546.1, WP_092065061.1, WP_092063886.1, WP_092062858.1, WP_092065510.1, WP_092059857.1, WP_092061582.1, WP_092063494.1, WP_092063497.1, WP_092066623.1, WP_092065636.1, WP_092059576.1, WP_092061832.1, WP_092060900.1, WP_092065530.1, WP_092065248.1, WP_092061616.1, WP_092063817.1, WP_092059560.1, WP_092065297.1, WP_092062522.1

Subsystem: Arginine and proline metabolism